Taurine and hypotaurine metabolism in Pseudogulbenkiania sp. (strain NH8B)
Subsystem of Path2Models BMID000000141975, a genome-scale metabolic model of Pseudogulbenkiania sp. (strain NH8B). It holds 7 reactions and 13 genes.
The model assigns no subsystems; reactions are grouped by the KEGG pathway of their KEGG reaction, so a group may be only a fragment of its pathway. Arrows are two-way because the pipeline did not curate directions.

reaction | equation | compartment | EC | gene rule | PMID
L-Alanine:NAD+ oxidoreductase (deaminating) | H2O + L-alanine zwitterion + NAD(+) <=> H(+) + NADH(2-) + NH4(+) + pyruvate | intracellular | 1.4.1.1 | NH8B_2310 or NH8B_3380 | -
L-glutamate:NAD+ oxidoreductase (deaminating) | H2O + NAD(+) + L-glutamate <=> H(+) + NADH(2-) + NH4(+) + 2-oxoglutarate | intracellular | 1.4.1.2, 1.4.1.3, 1.4.1.4 | NH8B_3110 or NH8B_3564 or NH8B_3565 | -
Taurine, 2-oxoglutarate:O2 oxidoreductase (sulfite-forming) | CO(2) + ammonioacetaldehyde + succinate(2-) + HSO(3)(-) <=> 2-oxoglutarate + taurine + dioxygen | intracellular | 1.14.11.17 | NH8B_2000 | -
(5-L-glutamyl)-peptide:taurine 5-glutamyltransferase | taurine + (5-L-Glutamyl)-peptide <=> a peptide + 5-Glutamyl-taurine | intracellular | 2.3.2.2 | NH8B_0069 | -
acetyl-CoA:phosphate acetyltransferase | CoA + acetyl phosphate(2-) <=> acetyl-CoA(4-) + phosphate | intracellular | 2.3.1.8 | NH8B_0722 or NH8B_1597 or NH8B_1634 | -
acetyl-phosphate:sulfite S-acetyltransferase (acyl-phosphate hydrolysing, 2-oxoethyl-forming) | acetyl phosphate(2-) + HSO(3)(-) <=> sulfoacetaldehyde + phosphate | intracellular | 2.3.3.15 | NH8B_1626 | -
ATP:acetate phosphotransferase | acetyl phosphate(2-) + ADP <=> acetate + ATP | intracellular | 2.7.2.1, 2.7.2.15 | NH8B_0721 or NH8B_1598 | -

Genes: NH8B_2310, NH8B_3380, NH8B_3110, NH8B_3564, NH8B_3565, NH8B_2000, NH8B_0722, NH8B_1597, NH8B_1634, NH8B_1626, NH8B_0069, NH8B_0721, NH8B_1598